Pathway: Integrated stress response (ISR) signaling pathway - Aliivibrio salmonicida
KEGG pathway vsa04156
Organism: Aliivibrio salmonicida (Prokaryotes > Bacteria > other Gammaproteobacteria > Aliivibrio)
Projected from a reference pathway through KEGG orthologs, so not all of it need apply to this organism.
Class: Cellular Processes > Cell growth and death

[Genes]
  dnaK (VSAL_I1669): molecular chaperone DnaK [K04043]
  dnaK (VSAL_I2471): molecular chaperone DnaK [K04043]
  groL1 (VSAL_I0017): 60 kda chaperonin 1 [K04077; EC 5.6.1.7]
  htpG (VSAL_I0814): molecular chaperone HtpG [K04079]
  VSAL_I3203t: tRNA-Met [K14230]
